Protoheme biosynthesis in Panacagrimonas perspica

Class: Porphyrin-containing compound metabolism. Proteins placed by automatic annotation (unreviewed entries).

Sub-pathway: protoheme from protoporphyrin-IX
Step 1 of 1: protoporphyrin ferrochelatase (EC 4.98.1.1); coproporphyrin ferrochelatase (EC 4.99.1.9). Genes: hemH (DFR24_0225, A0A4R7PAD5)
  heme b + 2 H(+) = protoporphyrin IX + Fe(2+) [RHEA:22584]
  Fe-coproporphyrin III + 2 H(+) = coproporphyrin III + Fe(2+) [RHEA:49572]

Not placed at a step:
Other members. Genes: DFR24_3147 (A0A4R7P5N9)
